Clusters of the STRING functional association network
Organism: Sorghum bicolor

Mixed, incl. F-box protein At5g50450/At1g67340-like, and Transcription coregulator binding: A0A194YPS5, A0A1B6Q7W3, A0A1W0W7N7, C5WW01_SORBI, C5X5E5_SORBI, C5Y2F3_SORBI, C5YBG0_SORBI
Histone acetyltransferase Rtt109/CBP, and Transcription regulator Fhl1/FHA1: A0A194YLE0, A0A1B6PDV7, A0A1B6PIN4, A0A1Z5RI50, A0A1Z5RJJ9, C5XTZ4_SORBI
Mixed, incl. Glycoside hydrolase family 17, plant, and SWIB domain: A0A194YHW9, A0A194YKA3, A0A194YRR9, A0A1B6P873, A0A1B6PB76, A0A1B6PJ28, A0A1B6Q0V7, A0A1B6Q451, A0A1B6Q6L9, A0A1B6Q838, A0A1B6QFW1, A0A1B6QGS6, A0A1B6QL85, A0A1W0VSE7, A0A1W0W1Z1, A0A1W0W4C8, A0A1Z5R3J8, A0A1Z5RCQ4, A0A1Z5RHL3, A0A1Z5S511, A0A1Z5S6G2, A0A1Z5SAY5, C5WMW5_SORBI, C5WXK7_SORBI, C5WY32_SORBI, C5WZA9_SORBI, C5X052_SORBI, C5X095_SORBI, C5X129_SORBI, C5X6U0_SORBI, C5XAC2_SORBI, C5XHR7_SORBI, C5XHR8_SORBI, C5XHS0_SORBI, C5XHS1_SORBI, C5XHS3_SORBI, C5XHT5_SORBI, C5XK15_SORBI, C5XTF0_SORBI, C5XTT3_SORBI, C5XWG0_SORBI, C5XXF4_SORBI, C5Y176_SORBI, C5Y350_SORBI, C5Y4Z1_SORBI, C5Y9Z5_SORBI, C5YAR6_SORBI, C5YBP1_SORBI, C5YFV2_SORBI, C5YP21_SORBI, C5YST2_SORBI, C5YUH5_SORBI, C5YXB2_SORBI, C5YYS5_SORBI, C5YZL7_SORBI, C5YZZ8_SORBI, C5Z573_SORBI, C5Z6E9_SORBI
Mixed, incl. SWIB domain, and Glycoside hydrolase family 17, plant: A0A194YHW9, A0A194YKA3, A0A194YRR9, A0A1B6P873, A0A1B6PB76, A0A1B6PJ28, A0A1B6Q0V7, A0A1B6QFW1, A0A1B6QGS6, A0A1W0VSE7, A0A1W0W1Z1, A0A1Z5R3J8, A0A1Z5RCQ4, A0A1Z5RHL3, A0A1Z5S511, A0A1Z5S6G2, A0A1Z5SAY5, C5WMW5_SORBI, C5WXK7_SORBI, C5WY32_SORBI, C5WZA9_SORBI, C5X052_SORBI, C5X095_SORBI, C5X129_SORBI, C5X6U0_SORBI, C5XAC2_SORBI, C5XHR7_SORBI, C5XHR8_SORBI, C5XHS0_SORBI, C5XHT5_SORBI, C5XK15_SORBI, C5XTF0_SORBI, C5XTT3_SORBI, C5XWG0_SORBI, C5XXF4_SORBI, C5Y176_SORBI, C5Y4Z1_SORBI, C5Y9Z5_SORBI, C5YAR6_SORBI, C5YBP1_SORBI, C5YFV2_SORBI, C5YP21_SORBI, C5YST2_SORBI, C5YUH5_SORBI, C5YXB2_SORBI, C5YYS5_SORBI, C5YZL7_SORBI, C5YZZ8_SORBI, C5Z573_SORBI, C5Z6E9_SORBI
SWIB domain, and Glycoside hydrolase family 17, plant: A0A194YHW9, A0A194YKA3, A0A194YRR9, A0A1B6P873, A0A1B6PJ28, A0A1B6QFW1, A0A1B6QGS6, A0A1W0VSE7, A0A1Z5R3J8, A0A1Z5RCQ4, A0A1Z5RHL3, A0A1Z5S6G2, A0A1Z5SAY5, C5WMW5_SORBI, C5WXK7_SORBI, C5WY32_SORBI, C5WZA9_SORBI, C5X052_SORBI, C5X095_SORBI, C5X129_SORBI, C5XAC2_SORBI, C5XHR7_SORBI, C5XHR8_SORBI, C5XHS0_SORBI, C5XHT5_SORBI, C5XK15_SORBI, C5XTF0_SORBI, C5XTT3_SORBI, C5XWG0_SORBI, C5XXF4_SORBI, C5Y176_SORBI, C5Y4Z1_SORBI, C5Y9Z5_SORBI, C5YAR6_SORBI, C5YBP1_SORBI, C5YFV2_SORBI, C5YP21_SORBI, C5YST2_SORBI, C5YUH5_SORBI, C5YXB2_SORBI, C5YYS5_SORBI, C5YZL7_SORBI, C5YZZ8_SORBI, C5Z573_SORBI, C5Z6E9_SORBI
SWIB domain, and Glycoside hydrolase family 17, plant: A0A194YKA3, A0A194YRR9, A0A1B6P873, A0A1B6PJ28, A0A1B6QFW1, A0A1W0VSE7, A0A1Z5R3J8, A0A1Z5RCQ4, A0A1Z5RHL3, A0A1Z5S6G2, C5WMW5_SORBI, C5WXK7_SORBI, C5WY32_SORBI, C5WZA9_SORBI, C5X052_SORBI, C5X095_SORBI, C5X129_SORBI, C5XAC2_SORBI, C5XHR7_SORBI, C5XHR8_SORBI, C5XHS0_SORBI, C5XHT5_SORBI, C5XK15_SORBI, C5XTT3_SORBI, C5XWG0_SORBI, C5XXF4_SORBI, C5Y176_SORBI, C5Y4Z1_SORBI, C5Y9Z5_SORBI, C5YAR6_SORBI, C5YBP1_SORBI, C5YFV2_SORBI, C5YP21_SORBI, C5YST2_SORBI, C5YUH5_SORBI, C5YXB2_SORBI, C5YYS5_SORBI, C5YZL7_SORBI, C5YZZ8_SORBI, C5Z573_SORBI
Mixed, incl. SWIB domain, and SMARCC, C-terminal: A0A194YKA3, A0A194YRR9, A0A1B6P873, A0A1B6PJ28, A0A1B6QFW1, A0A1W0VSE7, A0A1Z5R3J8, A0A1Z5RCQ4, A0A1Z5RHL3, A0A1Z5S6G2, C5WMW5_SORBI, C5WXK7_SORBI, C5WY32_SORBI, C5WZA9_SORBI, C5X052_SORBI, C5X095_SORBI, C5X129_SORBI, C5XAC2_SORBI, C5XHS0_SORBI, C5XHT5_SORBI, C5XK15_SORBI, C5XTT3_SORBI, C5XWG0_SORBI, C5XXF4_SORBI, C5Y176_SORBI, C5Y4Z1_SORBI, C5Y9Z5_SORBI, C5YAR6_SORBI, C5YBP1_SORBI, C5YP21_SORBI, C5YST2_SORBI, C5YUH5_SORBI, C5YXB2_SORBI, C5YZL7_SORBI, C5YZZ8_SORBI
Mixed, incl. SWIB domain, and SMARCC, C-terminal: A0A194YKA3, A0A194YRR9, A0A1B6PJ28, A0A1B6QFW1, A0A1W0VSE7, A0A1Z5R3J8, A0A1Z5RCQ4, A0A1Z5RHL3, A0A1Z5S6G2, C5WMW5_SORBI, C5WXK7_SORBI, C5WZA9_SORBI, C5X052_SORBI, C5X095_SORBI, C5X129_SORBI, C5XAC2_SORBI, C5XK15_SORBI, C5XTT3_SORBI, C5XWG0_SORBI, C5XXF4_SORBI, C5Y176_SORBI, C5Y4Z1_SORBI, C5Y9Z5_SORBI, C5YAR6_SORBI, C5YBP1_SORBI, C5YP21_SORBI, C5YST2_SORBI, C5YXB2_SORBI, C5YZL7_SORBI, C5YZZ8_SORBI
SWIB domain, and SMARCC, C-terminal: A0A194YKA3, A0A194YRR9, A0A1B6PJ28, A0A1B6QFW1, A0A1W0VSE7, A0A1Z5RCQ4, A0A1Z5RHL3, A0A1Z5S6G2, C5WMW5_SORBI, C5WXK7_SORBI, C5WZA9_SORBI, C5X095_SORBI, C5X129_SORBI, C5XK15_SORBI, C5XTT3_SORBI, C5XWG0_SORBI, C5XXF4_SORBI, C5Y176_SORBI, C5Y9Z5_SORBI, C5YAR6_SORBI, C5YBP1_SORBI, C5YP21_SORBI, C5YST2_SORBI, C5YZL7_SORBI, C5YZZ8_SORBI
SMARCC, C-terminal, and SWIB domain: A0A194YKA3, A0A194YRR9, A0A1B6QFW1, A0A1W0VSE7, A0A1Z5RHL3, A0A1Z5S6G2, C5WMW5_SORBI, C5X095_SORBI, C5X129_SORBI, C5XK15_SORBI, C5XTT3_SORBI, C5XWG0_SORBI, C5XXF4_SORBI, C5Y176_SORBI, C5Y9Z5_SORBI, C5YAR6_SORBI, C5YBP1_SORBI, C5YST2_SORBI, C5YZL7_SORBI, C5YZZ8_SORBI
SMARCC, C-terminal, and Regulation of heterochromatin assembly by small RNA: A0A1B6QFW1, A0A1W0VSE7, A0A1Z5RHL3, A0A1Z5S6G2, C5WMW5_SORBI, C5X095_SORBI, C5X129_SORBI, C5XK15_SORBI, C5XWG0_SORBI, C5XXF4_SORBI, C5Y176_SORBI, C5YAR6_SORBI, C5YBP1_SORBI, C5YST2_SORBI, C5YZL7_SORBI
SWI/SNF complex, and Snf2, ATP coupling domain: A0A1B6QFW1, A0A1W0VSE7, C5X095_SORBI, C5XWG0_SORBI, C5XXF4_SORBI, C5Y176_SORBI, C5YAR6_SORBI, C5YBP1_SORBI, C5YST2_SORBI, C5YZL7_SORBI
Snf2, ATP coupling domain, and SWI/SNF complex: A0A1B6QFW1, A0A1W0VSE7, C5X095_SORBI, C5XXF4_SORBI, C5Y176_SORBI
ACT domain-containing protein ACR1-12, and LIM domain: A0A1B6P889, A0A1W0W3R0, A0A1Z5R0D7, C5YHR4_SORBI, C5YP52_SORBI, C5YRS9_SORBI
Mixed, incl. Ribosomal protein S10, conserved site, and Translation initiation factor 1A (eIF-1A): A0A1Z5RJG6, C5XXL8_SORBI, C5Y0K9_SORBI, C5Z0S9_SORBI, C5Z3D2_SORBI
Nuclear Envelope Breakdown, and SUMOylation of nuclear envelope proteins: A0A194YMH8, A0A194YNI4, A0A194YNN3, A0A194YRG8, A0A1B6PAC2, A0A1B6PAV8, A0A1B6PG21, A0A1B6PMN6, A0A1B6PPW5, A0A1B6QB27, A0A1B6QCX2, A0A1B6QL55, A0A1W0VRU8, A0A1W0VSR3, A0A1W0VTS3, A0A1W0VY67, A0A1W0W3B0, A0A1Z5R4C1, A0A1Z5R6H2, A0A1Z5R9C2, A0A1Z5RAA8, A0A1Z5RBE0, A0A1Z5RG10, A0A1Z5RLH8, A0A1Z5RP73, A0A1Z5S4I9, C5WNK6_SORBI, C5WNZ3_SORBI, GATC, C5WSM7_SORBI, C5WU19_SORBI, C5WVX6_SORBI, C5WW15_SORBI, C5WXS7_SORBI, C5WZT7_SORBI, C5X481_SORBI, C5XEI1_SORBI, C5XHI5_SORBI, C5XK14_SORBI, C5XLT1_SORBI, C5XR43_SORBI, C5XS52_SORBI, C5XXP2_SORBI, C5XXQ0_SORBI, C5XYK0_SORBI, C5Y713_SORBI, C5YAX6_SORBI, C5YFK4_SORBI, C5YJ79_SORBI, C5Z061_SORBI, C5Z1B7_SORBI, C5Z9C3_SORBI
Nuclear Envelope Breakdown, and poly(A)+ mRNA export from nucleus: A0A194YMH8, A0A194YNI4, A0A194YNN3, A0A194YRG8, A0A1B6PAC2, A0A1B6PAV8, A0A1B6PG21, A0A1B6PMN6, A0A1B6PPW5, A0A1B6QB27, A0A1B6QCX2, A0A1B6QL55, A0A1W0VRU8, A0A1W0VSR3, A0A1W0VTS3, A0A1W0VY67, A0A1W0W3B0, A0A1Z5R4C1, A0A1Z5R6H2, A0A1Z5R9C2, A0A1Z5RAA8, A0A1Z5RBE0, A0A1Z5RG10, A0A1Z5RLH8, A0A1Z5RP73, A0A1Z5S4I9, GATC, C5WSM7_SORBI, C5WU19_SORBI, C5WVX6_SORBI, C5WW15_SORBI, C5WXS7_SORBI, C5WZT7_SORBI, C5X481_SORBI, C5XEI1_SORBI, C5XHI5_SORBI, C5XK14_SORBI, C5XLT1_SORBI, C5XR43_SORBI, C5XS52_SORBI, C5XYK0_SORBI, C5Y713_SORBI, C5YAX6_SORBI, C5YFK4_SORBI, C5Z061_SORBI, C5Z1B7_SORBI
Nuclear Envelope Breakdown, and NUP50, Ran-binding domain: A0A194YNI4, A0A194YNN3, A0A194YRG8, A0A1B6PAC2, A0A1B6PAV8, A0A1B6PG21, A0A1B6PMN6, A0A1B6PPW5, A0A1B6QB27, A0A1B6QCX2, A0A1B6QL55, A0A1W0VRU8, A0A1W0VSR3, A0A1W0VTS3, A0A1W0VY67, A0A1W0W3B0, A0A1Z5R4C1, A0A1Z5R6H2, A0A1Z5RAA8, A0A1Z5RBE0, A0A1Z5RG10, A0A1Z5S4I9, GATC, C5WSM7_SORBI, C5WU19_SORBI, C5WVX6_SORBI, C5WZT7_SORBI, C5X481_SORBI, C5XEI1_SORBI, C5XHI5_SORBI, C5XK14_SORBI, C5XLT1_SORBI, C5XR43_SORBI, C5XS52_SORBI, C5XYK0_SORBI, C5Y713_SORBI, C5YAX6_SORBI, C5YFK4_SORBI, C5Z061_SORBI, C5Z1B7_SORBI
Nuclear Envelope Breakdown: A0A194YNI4, A0A194YNN3, A0A194YRG8, A0A1B6PAC2, A0A1B6PAV8, A0A1B6PG21, A0A1B6PMN6, A0A1B6PPW5, A0A1B6QB27, A0A1B6QCX2, A0A1B6QL55, A0A1W0VRU8, A0A1W0VY67, A0A1Z5R4C1, A0A1Z5R6H2, A0A1Z5RAA8, A0A1Z5RG10, A0A1Z5S4I9, GATC, C5WSM7_SORBI, C5WU19_SORBI, C5WVX6_SORBI, C5WZT7_SORBI, C5X481_SORBI, C5XEI1_SORBI, C5XHI5_SORBI, C5XK14_SORBI, C5XLT1_SORBI, C5XR43_SORBI, C5XYK0_SORBI, C5Y713_SORBI, C5YAX6_SORBI, C5YFK4_SORBI, C5Z1B7_SORBI
Nuclear Envelope Breakdown: A0A194YNI4, A0A194YNN3, A0A1B6PAC2, A0A1B6PAV8, A0A1B6PG21, A0A1B6PMN6, A0A1B6PPW5, A0A1B6QB27, A0A1B6QCX2, A0A1B6QL55, A0A1W0VRU8, A0A1Z5R4C1, A0A1Z5R6H2, A0A1Z5RG10, A0A1Z5S4I9, GATC, C5WSM7_SORBI, C5WVX6_SORBI, C5WZT7_SORBI, C5X481_SORBI, C5XEI1_SORBI, C5XHI5_SORBI, C5XK14_SORBI, C5XLT1_SORBI, C5XR43_SORBI, C5Y713_SORBI, C5YAX6_SORBI, C5YFK4_SORBI, C5Z1B7_SORBI
Nuclear Envelope Breakdown: A0A194YNI4, A0A194YNN3, A0A1B6PAC2, A0A1B6PAV8, A0A1B6PG21, A0A1B6PMN6, A0A1B6QB27, A0A1B6QCX2, A0A1B6QL55, A0A1Z5R6H2, A0A1Z5RG10, GATC, C5WSM7_SORBI, C5WVX6_SORBI, C5WZT7_SORBI, C5X481_SORBI, C5XEI1_SORBI, C5XK14_SORBI, C5XLT1_SORBI, C5XR43_SORBI, C5Y713_SORBI, C5YAX6_SORBI, C5YFK4_SORBI, C5Z1B7_SORBI
SUMOylation of SUMOylation proteins: A0A194YNI4, A0A194YNN3, A0A1B6PAC2, A0A1B6PAV8, A0A1B6QB27, A0A1B6QCX2, A0A1B6QL55, A0A1Z5RG10, GATC, C5WSM7_SORBI, C5WZT7_SORBI, C5X481_SORBI, C5XK14_SORBI, C5XLT1_SORBI, C5XR43_SORBI, C5Y713_SORBI, C5YFK4_SORBI, C5Z1B7_SORBI
Structural constituent of nuclear pore: A0A194YNI4, A0A194YNN3, A0A1B6QCX2, A0A1B6QL55, A0A1Z5RG10, GATC, C5WSM7_SORBI, C5WZT7_SORBI, C5X481_SORBI, C5Z1B7_SORBI
Structural constituent of nuclear pore: A0A194YNI4, A0A1B6QCX2, A0A1Z5RG10, C5WZT7_SORBI, C5X481_SORBI
Nuclear pore outer ring, and Ribosomal small subunit export from nucleus: A0A1B6PAV8, C5XK14_SORBI, C5XR43_SORBI, C5Y713_SORBI, C5YFK4_SORBI
Nucleocytoplasmic carrier activity, and Ran GTPase: A0A1B6P6C2, A0A1B6PA34, A0A1B6PS31, A0A1B6Q2M6, A0A1B6Q4Z7, A0A1B6QGH0, A0A1Z5R9D6, A0A1Z5RIT0, A0A1Z5RJ25, A0A1Z5RN86, C5WN20_SORBI, C5XCD3_SORBI, C5XDZ8_SORBI, C5XKI4_SORBI, C5XP88_SORBI, C5XQZ2_SORBI, C5XZR1_SORBI, C5YMG4_SORBI, C5YPY1_SORBI, C5YWA7_SORBI, C5Z0J7_SORBI, C5Z5K8_SORBI
Nucleocytoplasmic carrier activity, and Ran GTPase: A0A1B6P6C2, A0A1B6PA34, A0A1B6PS31, A0A1B6Q4Z7, A0A1B6QGH0, A0A1Z5RIT0, A0A1Z5RJ25, A0A1Z5RN86, C5WN20_SORBI, C5XDZ8_SORBI, C5XKI4_SORBI, C5XP88_SORBI, C5XQZ2_SORBI, C5YMG4_SORBI, C5YPY1_SORBI, C5YWA7_SORBI, C5Z5K8_SORBI
Nucleocytoplasmic carrier activity, and Ran GTPase: A0A1B6P6C2, A0A1B6PA34, A0A1B6QGH0, A0A1Z5RJ25, A0A1Z5RN86, C5WN20_SORBI, C5XDZ8_SORBI, C5XP88_SORBI, C5YMG4_SORBI, C5YPY1_SORBI, C5YWA7_SORBI, C5Z5K8_SORBI
Ran GTPase, and Exportin-1/Importin-beta-like: A0A1B6PA34, A0A1Z5RJ25, A0A1Z5RN86, C5XDZ8_SORBI, C5YMG4_SORBI, C5Z5K8_SORBI
RNA nuclear export complex, and Ran GTPase: A0A1B6PS31, A0A1B6Q4Z7, A0A1Z5RIT0, C5XKI4_SORBI, C5XQZ2_SORBI
CRM1 C terminal, and Zygote asymmetric cell division: A0A1W0W7W8, A0A1Z5SAN9, C5WRW8_SORBI, C5X4C5_SORBI, C5YW22_SORBI
Mixed, incl. Nup133 N terminal like, and Nucleoporin p58/p45/NUP49: A0A1B6Q718, A0A1B6QHT6, C5WSL4_SORBI, C5YGJ9_SORBI, C5YJW5_SORBI
PI5P Regulates TP53 Acetylation, and Peptidyl-threonine modification: A0A1B6PMY5, A0A1B6QIE8, A0A1B6QIX4, A0A1Z5R613, A0A1Z5RG86, A0A1Z5RGG3, A0A1Z5RLI8, C5X6M4_SORBI, C5XP05_SORBI, C5XTB5_SORBI, C5Y0C9_SORBI, C5YBR7_SORBI
PI5P Regulates TP53 Acetylation, and Cyclosporin A binding: A0A1Z5R613, A0A1Z5RG86, A0A1Z5RGG3, A0A1Z5RLI8, C5X6M4_SORBI, C5YBR7_SORBI
Peptidyl-threonine modification: A0A1B6PMY5, A0A1B6QIE8, C5XP05_SORBI, C5XTB5_SORBI, C5Y0C9_SORBI
Mixed, incl. NudC family, and Negative regulation of microtubule depolymerization: A0A194YJ74, A0A1B6PLX8, A0A1W0VZW6, A0A1W0W0E6, C5WSG2_SORBI, C5WZY5_SORBI, C5X444_SORBI, C5XAA4_SORBI, C5XVV1_SORBI, C5Y3W1_SORBI, C5YAV1_SORBI
NudC family, and Negative regulation of microtubule depolymerization: A0A1B6PLX8, C5WSG2_SORBI, C5WZY5_SORBI, C5X444_SORBI, C5XAA4_SORBI, C5XVV1_SORBI
IQ domain-containing protein IQM, and Glycoside hydrolase family 9, His active site: A0A1W0VSD1, C5XUQ6_SORBI, C5XZ77_SORBI, C5Y4N2_SORBI, C5YRR1_SORBI
Mixed, incl. HIT-like domain, and Translation machinery associated TMA7: A0A194YKQ4, A0A1B6P9G0, A0A1B6PB01, A0A1B6PFV5, A0A1B6Q5M2, A0A1B6Q8X6, A0A1B6QE83, A0A1W0VUI4, A0A1Z5R897, C5WTD0_SORBI, C5X1S5_SORBI, C5XN54_SORBI, C5XU82_SORBI, C5XVE0_SORBI, C5Y9Y1_SORBI, C5YTZ7_SORBI, C5YUX9_SORBI, C5Z254_SORBI
HIT-like domain, and RNA Polymerase I Transcription Initiation: A0A194YKQ4, A0A1B6PB01, A0A1B6PFV5, A0A1B6Q8X6, A0A1B6QE83, A0A1Z5R897, C5X1S5_SORBI, C5XN54_SORBI, C5YTZ7_SORBI, C5Z254_SORBI
